# RNA biosynthesis > RNA polymerase II-dependent transcription > transcription elongation > TFIIs transcription elongation factor

Organism: Elaeis guineensis
Source: MapMan bin assignment (PLAZA 5.0)

Genes assigned to this bin (2):
- p5.00_sc00003_p0324
- p5.00_sc00015_p0055

Identifier: 15.3.5.6
Parent bin: RNA biosynthesis > RNA polymerase II-dependent transcription > transcription elongation
